Organism: Chloropsis hardwickii. Proteins placed by automatic annotation (unreviewed entries).

Member: sphingomyelin phosphodiesterase (EC 3.1.4.12). Genes: Smpd3 (CHLHAR_R05972, A0A850UJB4)
  a sphingomyelin + H2O = phosphocholine + an N-acylsphing-4-enine + H(+) [RHEA:19253]
  an N-(acyl)-sphingosylphosphocholine + H2O = an N-acyl-sphingoid base + phosphocholine + H(+) [RHEA:45300]
  1-O-octadecyl-sn-glycero-3-phosphocholine + H2O = 1-O-octadecyl-sn-glycerol + phosphocholine + H(+) [RHEA:39923]
  a sphingosylphosphocholine + H2O = a sphingoid base + phosphocholine + H(+) [RHEA:45296]
  1-hexadecanoyl-sn-glycero-3-phosphocholine + H2O = 1-hexadecanoyl-sn-glycerol + phosphocholine + H(+) [RHEA:41119]
  N-(hexadecanoyl)-sphing-4-enine-1-phosphocholine + H2O = N-hexadecanoylsphing-4-enine + phosphocholine + H(+) [RHEA:45644]
  N-(15Z-tetracosenoyl)sphing-4-enine-1-phosphocholine + H2O = N-(15Z-tetracosenoyl)-sphing-4-enine + phosphocholine + H(+) [RHEA:45320]
  N-(tetracosanoyl)-sphing-4-enine-1-phosphocholine + H2O = N-tetracosanoyl-sphing-4-enine + phosphocholine + H(+) [RHEA:45324]
Member: ceramidase (EC 3.5.1.23). Genes: Acer3 (CHLHAR_R07646, A0A850UMN5), Acer2 (CHLHAR_R08257, A0A850V4C4), Acer1 (CHLHAR_R14105, A0A850VEK7)
  an N-acylsphing-4-enine + H2O = sphing-4-enine + a fatty acid [RHEA:20856]
  N-(9Z-octadecenoyl)-sphing-4-enine + H2O = sphing-4-enine + (9Z)-octadecenoate [RHEA:41299]
  an N-acylsphinganine + H2O = sphinganine + a fatty acid [RHEA:33551]
Member. Genes: Cers6 (CHLHAR_R10012, A0A850UL36), Cers4 (CHLHAR_R13679, A0A850V3K1), Cers5 (CHLHAR_R03739, A0A850V5A6), Cers3 (CHLHAR_R03749, A0A850V6Z3), Cers2 (CHLHAR_R08091, A0A850VAN2)
  sphinganine + octadecanoyl-CoA = N-(octadecanoyl)-sphinganine + CoA + H(+) [RHEA:36547]
Member. Genes: Ugcg (CHLHAR_R01174, A0A850UVJ5)
  N-(9Z-octadecenoyl)-sphing-4-enine + UDP-alpha-D-xylose = beta-D-xylosyl-(1<->1')-N-(9Z-octadecenoyl)-sphing-4-enine + UDP + H(+) [RHEA:70247]
  UDP-alpha-D-xylose + an N-acylsphing-4-enine = a beta-D-xylosyl-(1<->1')-N-acylsphing-4-enine + UDP + H(+) [RHEA:70243]
Other members. Genes: Sptssb_1 (CHLHAR_R12513, A0A850V4S7), Sptssb_0 (CHLHAR_R06668, A0A850V4T1)

Pathway: sphingolipid metabolism (lipid metabolism) in Chloropsis hardwickii.
